Pathway: Cocaine addiction - Callithrix jacchus (white-tufted-ear marmoset)
KEGG pathway cjc05030
Organism: Callithrix jacchus (white-tufted-ear marmoset) (Eukaryotes > Animals > Mammals > Primates)
Projected from a reference pathway through KEGG orthologs, so not all of it need apply to this organism.
Class: Human Diseases > Substance dependence

Drug addiction is a chronic, relapsing disorder in which compulsive drug-seeking and drug-taking behavior persists despite serious negative consequences.There is strong evidence that the dopaminergic system that projects from the ventral tegmental area (VTA) of the midbrain to the nucleus accumbens (NAc), and to other forebrain sites, is the major substrate of reward and reinforcement for both natural rewards and addictive drugs. Cocaine binds strongly to the dopamine-reuptake transporter, preventing the reuptake of dopamine into the nerve terminal. Because of this blocking effect, dopamine remains at high concentrations in the synapse and continues to affect adjacent neurons, producing the characteristic cocaine "high." Activated D1 receptor activates the PKA signaling pathway, and this pathway plays a critical role in mediating the behavioral responses to cocaine administration. Cocaine-induced neuroadaptations, including dopamine depletion, may underlie craving and hedonic dysregulation.

Interactions and regulation (reference wiring, genes placed by orthology)
Key: -> activation, -| inhibition, => induced expression, =| repressed expression, --- binding, -+- dissociation, ..> indirect effect, -/- lost interaction, ... state change.
L-Glutamate -> GRM2/GRM3
GRM2/GRM3 -> GNAI1/GNAI2/GNAI3
GNAI1/GNAI2/GNAI3 -| ADCY5
ADCY5 -> 3',5'-Cyclic AMP
3',5'-Cyclic AMP -> PRKACG group (PRKACG, PRKACA, PRKACB, 100407753 [PKA], 100408115 [PKA], 100409206 [PKA], 118151333 [PKA])
Dopamine -> DRD1; DRD2
DRD2 -> GNAI1/GNAI2/GNAI3
DRD1 -> GNAS/103787209 [GNAS]
GNAS/103787209 [GNAS] -> ADCY5
Cocaine (USP) -| SLC6A3
PRKACG group -> CREB1 group (CREB1, ATF2, ATF4, CREB3L3, CREB3L1, CREB3, CREB3L2, CREB3L4, CREB5, ATF6B)
CREB1 group => PDYN; BDNF
GPSM1 -| GNAI1/GNAI2/GNAI3
RGS9 -| GNAI1/GNAI2/GNAI3
GRIN1 group (GRIN1, GRIN2A, GRIN2B, GRIN2C, GRIN2D, GRIN3A, GRIN3B) --- DLG4
CDK5R1 --- CDK5
CDK5 -> DLG4; PPP1R1B (phosphorylation)
PPP1R1B -| PRKACG group
the complex of JUN + FOSB => GRIA2; NFKB1/RELA; CDK5

Genes
MAOB (100403544): amine oxidase [flavin-containing] B isoform X1 [K00274; EC 1.4.3.4]
MAOA (100407187): amine oxidase [flavin-containing] A [K00274; EC 1.4.3.4]
TH (100393454): tyrosine 3-monooxygenase isoform X1 [K00501; EC 1.14.16.2]
DDC (100402255): aromatic-L-amino-acid decarboxylase isoform X1 [K01593; EC 4.1.1.28, 4.1.1.105]
CDK5 (100411309): cyclin-dependent kinase 5 [K02090; EC 2.7.11.22]
NFKB1 (100415321): nuclear factor NF-kappa-B p105 subunit isoform X1 [K02580]
DRD1 (100398535): D(1A) dopamine receptor [K04144]
DRD2 (100400797): D(2) dopamine receptor isoform X1 [K04145]
PRKACG (100392123): LOW QUALITY PROTEIN: cAMP-dependent protein kinase catalytic subunit gamma [K04345; EC 2.7.11.11]
PRKACA (100400737): LOW QUALITY PROTEIN: cAMP-dependent protein kinase catalytic subunit alpha [K04345; EC 2.7.11.11]
PRKACB (100407692): cAMP-dependent protein kinase catalytic subunit beta isoform X1 [K04345; EC 2.7.11.11]
100407753: cAMP-dependent protein kinase catalytic subunit alpha [K04345; EC 2.7.11.11]
100408115: cAMP-dependent protein kinase catalytic subunit gamma-like [K04345; EC 2.7.11.11]
100409206: cAMP-dependent protein kinase catalytic subunit gamma-like [K04345; EC 2.7.11.11]
118151333: cAMP-dependent protein kinase catalytic subunit alpha-like [K04345; EC 2.7.11.11]
BDNF (100409412): brain-derived neurotrophic factor isoform X2 [K04355]
ATF4 (100392193): cyclic AMP-dependent transcription factor ATF-4 [K04374]
JUN (100400411): transcription factor Jun [K04448]
ATF2 (100414156): cyclic AMP-dependent transcription factor ATF-2 [K04450]
GRM2 (100413741): metabotropic glutamate receptor 2 isoform X1 [K04605]
GRM3 (100408550): metabotropic glutamate receptor 3 [K04606]
GNAI1 (100388113): guanine nucleotide-binding protein G(i) subunit alpha-1 [K04630]
GNAI2 (100404474): guanine nucleotide-binding protein G(i) subunit alpha-2 isoform X1 [K04630]
GNAI3 (100405745): guanine nucleotide-binding protein G(i) subunit alpha-3 isoform X1 [K04630]
GNAS (100408515): guanine nucleotide-binding protein G(s) subunit alpha isoforms XLas isoform X2 [K04632]
103787209: guanine nucleotide-binding protein G(s) subunit alpha [K04632]
RELA (100388493): transcription factor p65 isoform X1 [K04735]
SLC6A3 (100393968): sodium-dependent dopamine transporter [K05036]
GRIA2 (100392029): glutamate receptor 2 isoform X2 [K05198]
GRIN1 (100413857): glutamate receptor ionotropic, NMDA 1 isoform X1 [K05208]
GRIN2A (100411569): glutamate receptor ionotropic, NMDA 2A isoform X2 [K05209]
GRIN2B (100415252): glutamate receptor ionotropic, NMDA 2B isoform X1 [K05210]
GRIN2C (100388195): glutamate receptor ionotropic, NMDA 2C isoform X4 [K05211]
GRIN2D (100401859): glutamate receptor ionotropic, NMDA 2D isoform X1 [K05212]
GRIN3A (100395984): glutamate receptor ionotropic, NMDA 3A [K05213]
GRIN3B (100392161): glutamate receptor ionotropic, NMDA 3B isoform X1 [K05214]
CREB1 (100407681): cyclic AMP-responsive element-binding protein 1 isoform X1 [K05870]
ADCY5 (100412782): adenylate cyclase type 5 isoform X1 [K08045; EC 4.6.1.1]
SLC18A2 (100395730): synaptic vesicular amine transporter [K08155]
SLC18A1 (100405909): chromaffin granule amine transporter isoform X1 [K08155]
FOSB (100408022): protein FosB isoform X1 [K09029]
CREB5 (100392579): cyclic AMP-responsive element-binding protein 5 isoform X6 [K09047]
CREB3L3 (100394351): cyclic AMP-responsive element-binding protein 3-like protein 3 [K09048]
CREB3L1 (100406635): cyclic AMP-responsive element-binding protein 3-like protein 1 isoform X1 [K09048]
CREB3 (100408954): cyclic AMP-responsive element-binding protein 3 isoform X1 [K09048]
CREB3L2 (100409637): cyclic AMP-responsive element-binding protein 3-like protein 2 isoform X1 [K09048]
CREB3L4 (100411140): cyclic AMP-responsive element-binding protein 3-like protein 4 [K09048]
ATF6B (100411862): cyclic AMP-dependent transcription factor ATF-6 beta isoform X1 [K09049]
CDK5R1 (100386175): cyclin-dependent kinase 5 activator 1 [K11716]
DLG4 (100398576): disks large homolog 4 isoform X7 [K11828]
RGS9 (100399791): regulator of G-protein signaling 9 isoform X1 [K13765]
PPP1R1B (100390614): protein phosphatase 1 regulatory subunit 1B isoform X1 [K15494]
GPSM1 (100388990): G-protein signaling modulator 1 [K15839]
PDYN (100401482): proenkephalin-B [K15840]
